A KEGG organism pathway
Organism: Weissella hellenica (Prokaryotes > Bacteria > Bacilli > Weissella)
Genes are placed on KEGG's reference pathway by orthology. The organism may not use every step.

## Reaction sequence 1 (genes listed for only part of it)
(1) L-Aspartate => 4-Phospho-L-aspartate. ATP + L-Aspartate <=> ADP + 4-Phospho-L-aspartate (R00480, EC 2.7.2.4). Catalysed by aspartate kinase: EFA59_03080.
(2) 4-Phospho-L-aspartate => L-Aspartate 4-semialdehyde. L-Aspartate 4-semialdehyde + Orthophosphate + NADP+ <=> 4-Phospho-L-aspartate + NADPH + H+ (R02291, EC 1.2.1.11). Catalysed by aspartate-semialdehyde dehydrogenase: EFA59_03120.
(3) L-Aspartate 4-semialdehyde => (2S,4S)-4-Hydroxy-2,3,4,5-tetrahydrodipicolinate. L-Aspartate 4-semialdehyde + Pyruvate <=> (2S,4S)-4-Hydroxy-2,3,4,5-tetrahydrodipicolinate + H2O (R10147, EC 4.3.3.7). Catalysed by 4-hydroxy-tetrahydrodipicolinate synthase: dapA (EFA59_03105).
(4) (2S,4S)-4-Hydroxy-2,3,4,5-tetrahydrodipicolinate => 2,3,4,5-Tetrahydrodipicolinate. 2,3,4,5-Tetrahydrodipicolinate + NAD+ + H2O <=> (2S,4S)-4-Hydroxy-2,3,4,5-tetrahydrodipicolinate + NADH + H+ (R04198, EC 1.17.1.8). Catalysed by 4-hydroxy-tetrahydrodipicolinate reductase: EFA59_03110. Alternatively: 2,3,4,5-Tetrahydrodipicolinate + NADP+ + H2O <=> (2S,4S)-4-Hydroxy-2,3,4,5-tetrahydrodipicolinate + NADPH + H+ (R04199, EC 1.17.1.8). Catalysed by 4-hydroxy-tetrahydrodipicolinate reductase: EFA59_03110.
(5) 2,3,4,5-Tetrahydrodipicolinate => N-Acetyl-L-2-amino-6-oxopimelate. Reaction R04364. No gene is listed for this step.
(6) N-Acetyl-L-2-amino-6-oxopimelate => N6-Acetyl-LL-2,6-diaminoheptanedioate. N6-Acetyl-LL-2,6-diaminoheptanedioate + 2-Oxoglutarate <=> N-Acetyl-L-2-amino-6-oxopimelate + L-Glutamate (R04467, EC 2.6.1.-). Catalysed by aminotransferase: EFA59_03115, EFA59_03130, EFA59_09115.
(7) N6-Acetyl-LL-2,6-diaminoheptanedioate <=> LL-2,6-Diaminoheptanedioate. N6-Acetyl-LL-2,6-diaminoheptanedioate + H2O <=> Acetate + LL-2,6-Diaminoheptanedioate (R02733, EC 3.5.1.47). Catalysed by N-acetyldiaminopimelate deacetylase: EFA59_03100.
(8) LL-2,6-Diaminoheptanedioate <=> meso-2,6-Diaminoheptanedioate. Reaction R02735. No gene is listed for this step.
(9) meso-2,6-Diaminoheptanedioate => L-Lysine. meso-2,6-Diaminoheptanedioate <=> L-Lysine + CO2 (R00451, EC 4.1.1.20). Catalysed by diaminopimelate decarboxylase: lysA (EFA59_03090).

## Reaction sequence 2 (genes listed for only part of it)
(1) L-Aspartate => 4-Phospho-L-aspartate. Reaction R00480 (EFA59_03080), as in step 1 of reaction sequence 1.
(2) 4-Phospho-L-aspartate => L-Aspartate 4-semialdehyde. Reaction R02291 (EFA59_03120), as in step 2 of reaction sequence 1.
(3) L-Aspartate 4-semialdehyde => (2S,4S)-4-Hydroxy-2,3,4,5-tetrahydrodipicolinate. Reaction R10147 (dapA), as in step 3 of reaction sequence 1.
(4) (2S,4S)-4-Hydroxy-2,3,4,5-tetrahydrodipicolinate => 2,3,4,5-Tetrahydrodipicolinate. Reaction R04198 (EFA59_03110), as in step 4 of reaction sequence 1. Alternatively: Reaction R04199 (EFA59_03110), as in step 4 of reaction sequence 1.
(5) 2,3,4,5-Tetrahydrodipicolinate => N-Succinyl-2-L-amino-6-oxoheptanedioate. Succinyl-CoA + 2,3,4,5-Tetrahydrodipicolinate + H2O <=> CoA + N-Succinyl-2-L-amino-6-oxoheptanedioate (R04365, EC 2.3.1.117). Catalysed by 2,3,4,5-tetrahydropyridine-2,6-dicarboxylate N-succinyltransferase: dapD (EFA59_03095).
(6) N-Succinyl-2-L-amino-6-oxoheptanedioate <=> N-Succinyl-LL-2,6-diaminoheptanedioate. Reaction R04475. No gene is listed for this step.
(7) N-Succinyl-LL-2,6-diaminoheptanedioate => LL-2,6-Diaminoheptanedioate. N-Succinyl-LL-2,6-diaminoheptanedioate + H2O <=> Succinate + LL-2,6-Diaminoheptanedioate (R02734, EC 3.5.1.18). Catalysed by succinyl-diaminopimelate desuccinylase: EFA59_01485, EFA59_07550, EFA59_08055.
(8) LL-2,6-Diaminoheptanedioate <=> meso-2,6-Diaminoheptanedioate. Reaction R02735. No gene is listed for this step.
(9) meso-2,6-Diaminoheptanedioate => L-Lysine. Reaction R00451 (lysA), as in step 9 of reaction sequence 1.

## Further reactions
  meso-2,6-Diaminoheptanedioate => UDP-N-acetylmuramoyl-L-alanyl-gamma-D-glutamyl-meso-2,6-diaminopimelate. ATP + UDP-N-acetylmuramoyl-L-alanyl-D-glutamate + meso-2,6-Diaminoheptanedioate <=> ADP + Orthophosphate + UDP-N-acetylmuramoyl-L-alanyl-gamma-D-glutamyl-meso-2,6-diaminopimelate (R02788, EC 6.3.2.13). Catalysed by UDP-N-acetylmuramoyl-L-alanyl-D-glutamate--2,6-diaminopimelate ligase: EFA59_03320.
  UDP-N-acetylmuramoyl-L-alanyl-gamma-D-glutamyl-meso-2,6-diaminopimelate => UDP-N-acetylmuramoyl-L-alanyl-D-glutamyl-6-carboxy-L-lysyl-D-alanyl-D-alanine. ATP + UDP-N-acetylmuramoyl-L-alanyl-gamma-D-glutamyl-meso-2,6-diaminopimelate + D-Alanyl-D-alanine <=> ADP + Orthophosphate + UDP-N-acetylmuramoyl-L-alanyl-D-glutamyl-6-carboxy-L-lysyl-D-alanyl-D-alanine (R04617, EC 6.3.2.10). Catalysed by UDP-N-acetylmuramoyl-tripeptide--D-alanyl-D-alanine ligase: murF (EFA59_01655).

Name of this pathway: Lysine biosynthesis - Weissella hellenica
KEGG pathway whe00300
Class: Metabolism > Amino acid metabolism
